AGORA2 Bacteroides uniformis ERR1204038, a genome-scale metabolic model of Bacteroides uniformis ERR1204038: subsystems with one or two reactions

Aminobenzoate degradation
- 4-nitrophenyl phosphate(2-) + H2O => H+ + phosphate + 4-Hydroxynitrobenzene, p-Nitrophenol in the cytosol. 4-Nitrophenyl phosphate phosphohydrolase (EC 3.1.3.1, 3.1.3.2, 3.1.3.41), encoded by ERR1204038.contigs.RAST.CDS.2687 or ERR1204038.contigs.RAST.CDS.936 or ERR1204038.contigs.RAST.CDS.1658.

Phosphonate and phosphinate metabolism
- (2-Aminoethyl)phosphonate + Pyruvate => L-alanine + Phosphonoacetaldehyde in the cytosol. 2 aminoethylphosphonate pyruvate transaminase (EC 2.6.1.37), encoded by ERR1204038.contigs.RAST.CDS.2719.

Glutathione metabolism
- L-cysteinylglycine + H2O => L-cysteine + Glycine in the cytosol. Alanyl Aminopeptidase (Cys-Gly) (EC 3.4.11.1, 3.4.11.2, 3.4.11.23, 3.4.13.-, 3.4.13.18), encoded by (ERR1204038.contigs.RAST.CDS.727 or ERR1204038.contigs.RAST.CDS.463) or (ERR1204038.contigs.RAST.CDS.1086 or ERR1204038.contigs.RAST.CDS.2934) or ERR1204038.contigs.RAST.CDS.2580.
- 2 Reduced glutathione + NADP+ <=> Oxidized glutathione + H+ + NADPH in the cytosol. glutathione disulfide reductase (EC 1.8.1.7), no gene assigned.

Beta-alanine metabolism
- L-aspartate + H+ => beta-alanine + CO2 in the cytosol. Aspartate 1-Decarboxylase (EC 4.1.1.11, 4.1.1.15), encoded by ERR1204038.contigs.RAST.CDS.824.

Butanoate metabolism
- ATP + Butyrate <=> ADP + Butanoyl phosphate in the cytosol. Butyrate kinase, reversible (EC 2.7.2.7), encoded by ERR1204038.contigs.RAST.CDS.1423.
- Butanoyl-CoA + phosphate <=> Butanoyl phosphate + CoA in the cytosol. Phosphate butyryltransferase (EC 2.3.1.19), encoded by ERR1204038.contigs.RAST.CDS.1422.

Benzoate degradation
- 2-Carboxy-2,5-dihydro-5-oxofuran-2-acetate + H+ => 5-Oxo-4,5-dihydrofuran-2-acetate + CO2 in the cytosol. 4-carboxymuconolactone decarboxylase (EC 4.1.1.44), encoded by ERR1204038.contigs.RAST.CDS.698.

Nucleotide sugar metabolism
- dTTP + D-Glucose 1-phosphate + H+ => dTDP-glucose(2-) + Diphosphate in the cytosol. Glucose-1-Phosphate Thymidylyltransferase (EC 2.7.7.24), encoded by ERR1204038.contigs.RAST.CDS.2585.
- dTDP-glucose(2-) => dTDP-4-dehydro-6-deoxy-alpha-D-glucose(2-) + H2O in the cytosol. DTDPglucose 4, 6-Dehydratase (EC 4.2.1.46), encoded by ERR1204038.contigs.RAST.CDS.2586.

tRNA Charging
- ATP + L-glutamate + tRNA (Glu) => AMP + L-Glutamyl-tRNA(Glu) + Diphosphate in the cytosol. Glutamyl-tRNA synthetase (EC 6.1.1.17), encoded by ERR1204038.contigs.RAST.CDS.505.

Tetrahydrobiopterin metabolism
- GTP + H2O => 7,8-dihydroneopterin 3-triphosphate(4-) + Formate + H+ in the cytosol. GTP Cyclohydrolase I (EC 3.5.4.16), encoded by ERR1204038.contigs.RAST.CDS.1639.

Miscellaneous
- CO2 + H2O <=> H+ + Bicarbonate in the cytosol. Carboxylic Acid Dissociation (EC 4.2.1.1), encoded by ERR1204038.contigs.RAST.CDS.3795.

Squalene and cholesterol synthesis
- Isopentenyl diphosphate <=> Dimethylallyl diphosphate in the cytosol. Isopentenyl-Diphosphate D-Isomerase (EC 5.3.3.2), encoded by ERR1204038.contigs.RAST.CDS.1675 or ERR1204038.contigs.RAST.CDS.2983.

Aminophosphonate metabolism
- H2O + Phosphonoacetaldehyde => Acetaldehyde + phosphate in the cytosol. phosphonoacetaldehyde hydrolase (EC 3.11.1.1), encoded by ERR1204038.contigs.RAST.CDS.2718.

Glyoxylate and dicarboxylate metabolism
- 2-phosphonatoglycolate(3-) + H2O => glycolate + phosphate in the cytosol. Phosphoglycolate Phosphatase (EC 3.1.3.18), encoded by ERR1204038.contigs.RAST.CDS.2980 or ERR1204038.contigs.RAST.CDS.814.

Oxidative phosphorylation
- H2O + Diphosphate => H+ + 2 phosphate in the cytosol. Inorganic Diphosphatase (EC 3.6.1.1), no gene assigned.
- H2O + triphosphate(5-) => H+ + phosphate + Diphosphate in the cytosol. Inorganic Triphosphatase (EC 3.6.1.25), no gene assigned.

Others
- NADP+ + Protein dithiol <=> H+ + NADPH + Protein disulfide in the cytosol. NADPH protein-disulfide oxidoreductase, encoded by ERR1204038.contigs.RAST.CDS.2752.
- H2O + Peptide-L-methionine + Oxidized thioredoxin <=> Peptide-L-methionine (R)-S-oxide + Reduced thioredoxin in the cytosol. Peptide-methionine thioredoxin-disulfide S-oxidoreductase, encoded by ERR1204038.contigs.RAST.CDS.2502.

Sulfur metabolism
- ATP + GTP + H2O + sulfate => 5-adenylyl sulfate(2-) + GDP + phosphate + Diphosphate in the cytosol. Sulfate adenyltransferase (EC 2.7.7.4), encoded by ERR1204038.contigs.RAST.CDS.1311 and ERR1204038.contigs.RAST.CDS.1312.
- H+ + NADPH + Oxidized thioredoxin <=> NADP+ + Reduced thioredoxin in the cytosol. Thioredoxin reductase (EC 1.8.1.9), encoded by ERR1204038.contigs.RAST.CDS.2659.

ROS detoxification
- 2 H+ + 2 superoxide => Hydrogen peroxide + O2 in the cytosol. Superoxide Dismutase (EC 1.15.1.1), encoded by ERR1204038.contigs.RAST.CDS.712.
- Hydrogen peroxide + Reduced thioredoxin => 2 H2O + Oxidized thioredoxin in the cytosol. hydrogen peroxide reductase (thioredoxin) (EC 1.11.1.7), encoded by ERR1204038.contigs.RAST.CDS.2883 or ERR1204038.contigs.RAST.CDS.1236.